A KEGG organism pathway
Organism: Desulfosporosinus acidiphilus (Prokaryotes > Bacteria > Clostridia > Desulfosporosinus)
Derived from the reference map by orthology, which does not show that the pathway is active here.

Reactions
L-Asparagine => L-Aspartate. L-Asparagine + H2O <=> L-Aspartate + Ammonia (R00485, EC 3.5.1.1). Catalysed by L-asparaginase: Desaci_3174.
Glycine <=> L-Serine. 5,10-Methylenetetrahydrofolate + Glycine + H2O <=> Tetrahydrofolate + L-Serine (R00945, EC 2.1.2.1). Catalysed by glycine hydroxymethyltransferase: Desaci_4637.

Name of this pathway: Cyanoamino acid metabolism - Desulfosporosinus acidiphilus
KEGG pathway dai00460
Class: Metabolism > Metabolism of other amino acids
